Protein modification > phosphorylation > CMGC protein kinase superfamily > CDK protein kinase families > protein kinase (CDKF/CDK20)
Avicennia marina, MapMan bin assignment (PLAZA 5.0)

Identifier: 18.4.3.1.6
Parent bin: Protein modification > phosphorylation > CMGC protein kinase superfamily > CDK protein kinase families

Genes assigned to this bin (1):
- MSTRG.6012
